Ubiquinone biosynthesis in Sphingomonas piscis

Class: Cofactor biosynthesis. Proteins placed by automatic annotation (unreviewed entries).

Member: 4-hydroxybenzoate polyprenyltransferase (EC 2.5.1.39). Genes: ubiA (G7077_09790, A0A6G7YQY0)
  all-trans-octaprenyl diphosphate + 4-hydroxybenzoate = 4-hydroxy-3-(all-trans-octaprenyl)benzoate + diphosphate [RHEA:27782]
Member: 3-demethylubiquinol 3-O-methyltransferase (EC 2.1.1.64); 2-polyprenyl-6-hydroxyphenol methylase (EC 2.1.1.222). Genes: ubiG (G7077_05165, A0A6G7YNT0)
  a 3-demethylubiquinol + S-adenosyl-L-methionine = a ubiquinol + S-adenosyl-L-homocysteine + H(+) [RHEA:44380]
  a 3-(all-trans-polyprenyl)benzene-1,2-diol + S-adenosyl-L-methionine = a 2-methoxy-6-(all-trans-polyprenyl)phenol + S-adenosyl-L-homocysteine + H(+) [RHEA:31411]
Member: 3-demethoxyubiquinol 3-hydroxylase (EC 1.14.99.60). Genes: coq7 (G7077_05245, A0A6G7YNT3)
  a 5-methoxy-2-methyl-3-(all-trans-polyprenyl)benzene-1,4-diol + AH2 + O2 = a 3-demethylubiquinol + A + H2O [RHEA:50908]
Other members. Genes: ubiB (G7077_00795, A0A6G7YLQ1), G7077_07025 (A0A6G7YPL7)
